Fatty acid beta-oxidation in Noviherbaspirillum saxi

Class: Lipid metabolism. Proteins placed by automatic annotation (unreviewed entries).

Member: 3-hydroxyacyl-CoA dehydrogenase (EC 1.1.1.35). Genes: D3871_28185 (A0A3A3FH64), D3871_18835 (A0A3A3FLW2), D3871_08635 (A0A3A3FR90), D3871_03555 (A0A3A3FT85), D3871_08165 (A0A3A3FWE9)
  a (3S)-3-hydroxyacyl-CoA + NAD(+) = a 3-oxoacyl-CoA + NADH + H(+) [RHEA:22432]
Other members. Genes: D3871_18620 (A0A3A3FIW3), D3871_00115 (A0A3A3FLQ6)
